Organism: Solanum tuberosum
Source: MapMan bin assignment (Mercator4 v7, UniTato)

Component (1):
Soltu.DM.02G018480

Component *(FtsHi1) (1):
Soltu.DM.08G029460

Component *(FtsHi2) (1):
Soltu.DM.12G010310

Component *(FtsHi4) (1):
Soltu.DM.04G025260

Component *(FtsHi5) (1):
Soltu.DM.02G004240

MapMan bin: Protein translocation > chloroplast > inner envelope TIC translocation system > AAA-ATPase motor complex > FtsH12-FtsHi subcomplex
Identifier: 23.1.3.4.1
Parent bin: Protein translocation > chloroplast > inner envelope TIC translocation system > AAA-ATPase motor complex
Child terms with annotated genes: Protein translocation > chloroplast > inner envelope TIC translocation system > AAA-ATPase motor complex > FtsH12-FtsHi subcomplex > component *(FtsH12) (1); Protein translocation > chloroplast > inner envelope TIC translocation system > AAA-ATPase motor complex > FtsH12-FtsHi subcomplex > component *(FtsHi1) (1); Protein translocation > chloroplast > inner envelope TIC translocation system > AAA-ATPase motor complex > FtsH12-FtsHi subcomplex > component *(FtsHi2) (1); Protein translocation > chloroplast > inner envelope TIC translocation system > AAA-ATPase motor complex > FtsH12-FtsHi subcomplex > component *(FtsHi4) (1); Protein translocation > chloroplast > inner envelope TIC translocation system > AAA-ATPase motor complex > FtsH12-FtsHi subcomplex > component *(FtsHi5) (1)
